Coenzyme A biosynthesis in Sphingobium cloacae

Class: Cofactor biosynthesis. Proteins placed by automatic annotation (unreviewed entries).

Sub-pathway: CoA from (R)-pantothenate
Step 1 of 5: pantothenate kinase (EC 2.7.1.33). Genes: coaX (SCLO_1011490, A0A1E1F0Z5)
  (R)-pantothenate + ATP = (R)-4'-phosphopantothenate + ADP + H(+) [RHEA:16373]
Step 3 of 5: phosphopantothenoylcysteine decarboxylase (EC 4.1.1.36); phosphopantothenate--cysteine ligase (CTP) (EC 6.3.2.5). Genes: coaBC (SCLO_1032900, A0A1E1F730)
  N-[(R)-4-phosphopantothenoyl]-L-cysteine + H(+) = (R)-4'-phosphopantetheine + CO2 [RHEA:16793]
  (R)-4'-phosphopantothenate + L-cysteine + CTP = N-[(R)-4-phosphopantothenoyl]-L-cysteine + CMP + diphosphate + H(+) [RHEA:19397]
Step 4 of 5: pantetheine-phosphate adenylyltransferase (EC 2.7.7.3). Genes: coaD (SCLO_1011970, A0A1E1F148)
  (R)-4'-phosphopantetheine + ATP + H(+) = 3'-dephospho-CoA + diphosphate [RHEA:19801]
Step 5 of 5: dephospho-CoA kinase (EC 2.7.1.24). Genes: coaE (SCLO_1022040, A0A1E1F3Z5)
  3'-dephospho-CoA + ATP = ADP + CoA + H(+) [RHEA:18245]
